Organism: Pan paniscus
Source: Rat Genome Database Pathway Ontology annotations
Evidence codes: ISO sequence orthology

Genes annotated directly: ISO from SMPDB (23):
- GSS (glutathione synthetase)
- ALDH4A1 (aldehyde dehydrogenase 4 family member A1)
- GMPS (guanosine monophosphate synthase)
- QARS1 (glutaminyl-tRNA synthetase 1)
- CAD (carbamoyl-phosphate synthetase 2, aspartate transcarbamylase, and dihydroorotase)
- NADSYN1 (NAD synthetase 1)
- GOT2 (glutamic-oxaloacetic transaminase 2)
- GLUD1 (glutamate dehydrogenase 1)
- GPT (glutamic--pyruvic transaminase)
- GCLM (glutamate-cysteine ligase modifier subunit)
- EARS2 (glutamyl-tRNA synthetase 2, mitochondrial)
- GAD1 (glutamate decarboxylase 1)
- CPS1 (carbamoyl-phosphate synthase 1)
- GLUL (glutamate-ammonia ligase)
- ALDH5A1 (aldehyde dehydrogenase 5 family member A1)
- GFPT1 (glutamine--fructose-6-phosphate transaminase 1)
- ABAT (4-aminobutyrate aminotransferase)
- GNPNAT1 (glucosamine-phosphate N-acetyltransferase 1)
- GCLC (glutamate-cysteine ligase catalytic subunit)
- GLS2 (glutaminase 2)
- GSR (glutathione-disulfide reductase)
- PPAT (phosphoribosyl pyrophosphate amidotransferase)
- NAGK (N-acetylglucosamine kinase)

Pathway: homocarnosinosis pathway
The pathway involved in a progressive neurologic disorder resulting from a deficiency of homocarnosinase.
Identifier: PW:0001979
Synonyms: HOMOCARNOSINASE DEFICIENCY PATHWAY; homocarnosinosis disease pathway
Parent terms: is a inborn error of amino acid metabolism pathway; is a inborn error of brain metabolic pathway
